Aminoacyl-tRNA biosynthesis - Paenibacillus peoriae
KEGG pathway ppeo00970
Organism: Paenibacillus peoriae (Prokaryotes > Bacteria > Bacilli > Paenibacillus)
Derived from the reference map by orthology, which does not show that the pathway is active here.
Class: Genetic Information Processing > Translation

Reactions
L-Tyrosine => L-Tyrosyl-tRNA(Tyr). ATP + L-Tyrosine + tRNA(Tyr) <=> AMP + Diphosphate + L-Tyrosyl-tRNA(Tyr) (R02918, EC 6.1.1.1). Catalysed by tyrosyl-tRNA synthetase: ABE82_16010.
L-Alanine => L-Alanyl-tRNA. ATP + L-Alanine + tRNA(Ala) <=> AMP + Diphosphate + L-Alanyl-tRNA (R03038, EC 6.1.1.7). Catalysed by alanyl-tRNA synthetase: alaS (ABE82_18990), ABE82_21820.
L-Arginine => L-Arginyl-tRNA(Arg). ATP + L-Arginine + tRNA(Arg) <=> AMP + Diphosphate + L-Arginyl-tRNA(Arg) (R03646, EC 6.1.1.19). Catalysed by arginyl-tRNA synthetase: argS (ABE82_00650), ABE82_10595.
L-Asparagine => L-Asparaginyl-tRNA(Asn). ATP + L-Asparagine + tRNA(Asn) <=> AMP + Diphosphate + L-Asparaginyl-tRNA(Asn) (R03648, EC 6.1.1.22). Catalysed by asparaginyl-tRNA synthetase: ABE82_14810.
L-Asparaginyl-tRNA(Asn) => L-Aspartyl-tRNA(Asn). L-Asparaginyl-tRNA(Asn) + L-Glutamate + Orthophosphate + ADP <=> L-Aspartyl-tRNA(Asn) + L-Glutamine + ATP + H2O (R04212, EC 6.3.5.6). Catalysed by aspartyl-tRNA(Asn)/glutamyl-tRNA(Gln) amidotransferase subunit A: gatA (ABE82_21075); aspartyl-tRNA(Asn)/glutamyl-tRNA(Gln) amidotransferase subunit B: ABE82_21070; aspartyl-tRNA(Asn)/glutamyl-tRNA(Gln) amidotransferase subunit C: ABE82_21080.
L-Cysteine => L-Cysteinyl-tRNA(Cys). ATP + L-Cysteine + tRNA(Cys) <=> AMP + Diphosphate + L-Cysteinyl-tRNA(Cys) (R03650, EC 6.1.1.16). Catalysed by cysteinyl-tRNA synthetase: ABE82_22640.
L-Glutamate => L-Glutamyl-tRNA(Gln). ATP + L-Glutamate + tRNA(Gln) <=> AMP + Diphosphate + L-Glutamyl-tRNA(Gln) (R03651, EC 6.1.1.24). Catalysed by nondiscriminating glutamyl-tRNA synthetase: ABE82_22650.
L-Glutamine => Glutaminyl-tRNA. ATP + L-Glutamine + tRNA(Gln) <=> AMP + Diphosphate + Glutaminyl-tRNA (R03652, EC 6.1.1.18). Catalysed by glutaminyl-tRNA synthetase: ABE82_23610.
Glutaminyl-tRNA => L-Glutamyl-tRNA(Gln). Glutaminyl-tRNA + L-Glutamate + Orthophosphate + ADP <=> L-Glutamyl-tRNA(Gln) + L-Glutamine + ATP + H2O (R03905, EC 6.3.5.7). Catalysed by aspartyl-tRNA(Asn)/glutamyl-tRNA(Gln) amidotransferase subunit A: gatA; aspartyl-tRNA(Asn)/glutamyl-tRNA(Gln) amidotransferase subunit B: ABE82_21070; aspartyl-tRNA(Asn)/glutamyl-tRNA(Gln) amidotransferase subunit C: ABE82_21080.
Glycine => Glycyl-tRNA(Gly). ATP + Glycine + tRNA(Gly) <=> AMP + Diphosphate + Glycyl-tRNA(Gly) (R03654, EC 6.1.1.14). Catalysed by glycyl-tRNA synthetase alpha chain: ABE82_16930; glycyl-tRNA synthetase beta chain: ABE82_16925.
L-Histidine => L-Histidyl-tRNA(His). ATP + L-Histidine + tRNA(His) <=> AMP + Diphosphate + L-Histidyl-tRNA(His) (R03655, EC 6.1.1.21). Catalysed by histidyl-tRNA synthetase: ABE82_19075.
L-Isoleucine => L-Isoleucyl-tRNA(Ile). ATP + L-Isoleucine + tRNA(Ile) <=> AMP + Diphosphate + L-Isoleucyl-tRNA(Ile) (R03656, EC 6.1.1.5). Catalysed by isoleucyl-tRNA synthetase: ABE82_16630.
L-Leucine => L-Leucyl-tRNA. ATP + L-Leucine + tRNA(Leu) <=> AMP + Diphosphate + L-Leucyl-tRNA (R03657, EC 6.1.1.4). Catalysed by leucyl-tRNA synthetase: ABE82_17210.
L-Lysine => L-Lysyl-tRNA. ATP + L-Lysine + tRNA(Lys) <=> AMP + Diphosphate + L-Lysyl-tRNA (R03658, EC 6.1.1.6). Catalysed by lysyl-tRNA synthetase, class II: ABE82_00375.
L-Methionine => L-Methionyl-tRNA. ATP + L-Methionine + tRNA(Met) <=> AMP + Diphosphate + L-Methionyl-tRNA (R03659, EC 6.1.1.10). Catalysed by methionyl-tRNA synthetase: ABE82_15625.
L-Methionyl-tRNA + 10-Formyltetrahydrofolate <=> Tetrahydrofolate + N-Formylmethionyl-tRNA (R03940, EC 2.1.2.9). Catalysed by methionyl-tRNA formyltransferase: ABE82_15850.
L-Phenylalanine => L-Phenylalanyl-tRNA(Phe). ATP + L-Phenylalanine + tRNA(Phe) <=> AMP + Diphosphate + L-Phenylalanyl-tRNA(Phe) (R03660, EC 6.1.1.20). Catalysed by phenylalanyl-tRNA synthetase alpha chain: pheS (ABE82_07590); phenylalanyl-tRNA synthetase beta chain: ABE82_07595.
L-Proline => L-Prolyl-tRNA(Pro). ATP + L-Proline + tRNA(Pro) <=> AMP + Diphosphate + L-Prolyl-tRNA(Pro) (R03661, EC 6.1.1.15). Catalysed by prolyl-tRNA synthetase: ABE82_10340, ABE82_11735.
L-Serine => L-Seryl-tRNA(Ser). ATP + L-Serine + tRNA(Ser) <=> AMP + Diphosphate + L-Seryl-tRNA(Ser) (R03662, EC 6.1.1.11). Catalysed by seryl-tRNA synthetase: ABE82_00465, ABE82_24795.
L-Threonine => L-Threonyl-tRNA(Thr). ATP + L-Threonine + tRNA(Thr) <=> AMP + Diphosphate + L-Threonyl-tRNA(Thr) (R03663, EC 6.1.1.3). Catalysed by threonyl-tRNA synthetase: ABE82_02725.
L-Tryptophan => L-Tryptophanyl-tRNA(Trp). ATP + L-Tryptophan + tRNA(Trp) <=> AMP + Diphosphate + L-Tryptophanyl-tRNA(Trp) (R03664, EC 6.1.1.2). Catalysed by tryptophanyl-tRNA synthetase: ABE82_20670.
L-Valine => L-Valyl-tRNA(Val). ATP + L-Valine + tRNA(Val) <=> AMP + Diphosphate + L-Valyl-tRNA(Val) (R03665, EC 6.1.1.9). Catalysed by valyl-tRNA synthetase: valS (ABE82_19385).
L-Aspartate => L-Aspartyl-tRNA(Asp). tRNA(Asp) + L-Aspartate + ATP <=> L-Aspartyl-tRNA(Asp) + Diphosphate + AMP (R05577, EC 6.1.1.12). Catalysed by aspartyl-tRNA synthetase: ABE82_19070, ABE82_16335.
L-Glutamate => L-Glutamyl-tRNA(Glu). tRNA(Glu) + L-Glutamate + ATP <=> L-Glutamyl-tRNA(Glu) + Diphosphate + AMP (R05578, EC 6.1.1.17, 6.1.1.24). Catalysed by glutamyl-tRNA synthetase: ABE82_10745; nondiscriminating glutamyl-tRNA synthetase: ABE82_22650.
L-Serine => L-Seryl-tRNA(Sec). ATP + L-Serine + tRNA(Sec) <=> AMP + Diphosphate + L-Seryl-tRNA(Sec) (R08218, EC 6.1.1.11). Catalysed by seryl-tRNA synthetase: ABE82_00465, ABE82_24795.

Other genes on the map
ABE82_01815: tRNA-Ala [K14218]
ABE82_22720: tRNA-Ala [K14218]
ABE82_00770: tRNA-Ala [K14218]
ABE82_22320: tRNA-Ala [K14218]
ABE82_08525: tRNA-Ala [K14218]
ABE82_00950: tRNA-Arg [K14219]
ABE82_01900: tRNA-Arg [K14219]
ABE82_19200: tRNA-Arg [K14219]
ABE82_22265: tRNA-Arg [K14219]
ABE82_19485: tRNA-Arg [K14219]
ABE82_19735: tRNA-Arg [K14219]
ABE82_04935: tRNA-Arg [K14219]
ABE82_01820: tRNA-Asn [K14220]
ABE82_19240: tRNA-Asn [K14220]
ABE82_22305: tRNA-Asn [K14220]
ABE82_06460: tRNA-Asn [K14220]
ABE82_21020: tRNA-Asn [K14220]
ABE82_00800: tRNA-Asp [K14221]
ABE82_19215: tRNA-Asp [K14221]
ABE82_20995: tRNA-Asp [K14221]
ABE82_01850: tRNA-Asp [K14221]
ABE82_01895: tRNA-Cys [K14222]
ABE82_20955: tRNA-Cys [K14222]
ABE82_01875: tRNA-Gln [K14223]
ABE82_22285: tRNA-Gln [K14223]
ABE82_20965: tRNA-Gln [K14223]
ABE82_01835: tRNA-Glu [K14224]
ABE82_06480: tRNA-Glu [K14224]
ABE82_19230: tRNA-Glu [K14224]
ABE82_21010: tRNA-Glu [K14224]
ABE82_22295: tRNA-Glu [K14224]
ABE82_07260: tRNA-Gly [K14225]
ABE82_22255: tRNA-Gly [K14225]
ABE82_01910: tRNA-Gly [K14225]
ABE82_04950: tRNA-Gly [K14225]
ABE82_01890: tRNA-Gly [K14225]
ABE82_19205: tRNA-Gly [K14225]
ABE82_22270: tRNA-Gly [K14225]
ABE82_04930: tRNA-Gly [K14225]
ABE82_20960: tRNA-Gly [K14225]
ABE82_01870: tRNA-His [K14226]
ABE82_20970: tRNA-His [K14226]
ABE82_00765: tRNA-Ile [K14227]
ABE82_22325: tRNA-Ile [K14227]
ABE82_01810: tRNA-Ile [K14227]
ABE82_22275: tRNA-Leu [K14228]
ABE82_04925: tRNA-Leu [K14228]
ABE82_20950: tRNA-Leu [K14228]
ABE82_04940: tRNA-Leu [K14228]
ABE82_19195: tRNA-Leu [K14228]
ABE82_06490: tRNA-Leu [K14228]
ABE82_06520: tRNA-Leu [K14228]
ABE82_16415: tRNA-Leu [K14228]
ABE82_08805: tRNA-Leu [K14228]
ABE82_09230: tRNA-Leu [K14228]
ABE82_01885: tRNA-Leu [K14228]
ABE82_00815: tRNA-Lys [K14229]
ABE82_01880: tRNA-Lys [K14229]
ABE82_22280: tRNA-Lys [K14229]
ABE82_19210: tRNA-Lys [K14229]
ABE82_06485: tRNA-Lys [K14229]
ABE82_08530: tRNA-Lys [K14229]
ABE82_04920: tRNA-Lys [K14229]
ABE82_19220: tRNA-Met [K14230]
ABE82_21000: tRNA-Met [K14230]
ABE82_01845: tRNA-Met [K14230]
ABE82_01825: tRNA-Met [K14230]
ABE82_00785: tRNA-Met [K14230]
ABE82_16570: tRNA-Met [K14230]
ABE82_00805: tRNA-Phe [K14231]
ABE82_01855: tRNA-Phe [K14231]
ABE82_20990: tRNA-Phe [K14231]
ABE82_01905: tRNA-Pro [K14232]
ABE82_19190: tRNA-Pro [K14232]
ABE82_22260: tRNA-Pro [K14232]
ABE82_04945: tRNA-Pro [K14232]
ABE82_07095: tRNA-Pro [K14232]
ABE82_00470: tRNA-Ser [K14233]
ABE82_00780: tRNA-Ser [K14233]
ABE82_01830: tRNA-Ser [K14233]
ABE82_06465: tRNA-Ser [K14233]
ABE82_19235: tRNA-Ser [K14233]
ABE82_21015: tRNA-Ser [K14233]
ABE82_25870: tRNA-Ser [K14233]
ABE82_22300: tRNA-Thr [K14234]
ABE82_02450: tRNA-Thr [K14234]
ABE82_00795: tRNA-Thr [K14234]
ABE82_01860: tRNA-Thr [K14234]
ABE82_20985: tRNA-Thr [K14234]
ABE82_20975: tRNA-Trp [K14235]
ABE82_00810: tRNA-Tyr [K14236]
ABE82_20980: tRNA-Tyr [K14236]
ABE82_01865: tRNA-Tyr [K14236]
ABE82_16135: tRNA-Val [K14237]
ABE82_00790: tRNA-Val [K14237]
ABE82_21005: tRNA-Val [K14237]
ABE82_01840: tRNA-Val [K14237]
ABE82_19225: tRNA-Val [K14237]
ABE82_22290: tRNA-Val [K14237]
